Nitrogen metabolism - Peredibacter starrii
KEGG pathway psti00910
Organism: Peredibacter starrii (Prokaryotes > Bacteria > Bdellovibrionota > Peredibacter)
Projected from a reference pathway through KEGG orthologs, so not all of it need apply to this organism.
Class: Metabolism > Energy metabolism

[Reactions]
- Nitrite => Ammonia. Ammonia + 2 H2O + 6 Ferricytochrome c <=> Nitrite + 6 Ferrocytochrome c + 6 H+ (R05712, EC 1.7.2.2). Catalysed by nitrite reductase (cytochrome c-552): SOO65_12900.
- Ammonia => L-Glutamine. ATP + L-Glutamate + Ammonia <=> ADP + Orthophosphate + L-Glutamine (R00253, EC 6.3.1.2). Catalysed by glutamine synthetase: SOO65_14995.
- L-Glutamate <=> Ammonia. L-Glutamate + NAD+ + H2O <=> 2-Oxoglutarate + Ammonia + NADH + H+ (R00243, EC 1.4.1.3). Catalysed by glutamate dehydrogenase (NAD(P)+): SOO65_20145.
- L-Glutamate <=> Ammonia. L-Glutamate + NADP+ + H2O <=> 2-Oxoglutarate + Ammonia + NADPH + H+ (R00248, EC 1.4.1.3). Catalysed by glutamate dehydrogenase (NAD(P)+): SOO65_20145.
- CO2 => HCO3-. HCO3- + H+ <=> CO2 + H2O (R10092, EC 4.2.1.1). Catalysed by carbonic anhydrase: SOO65_03470, SOO65_12680.
- 2-Nitropropane => Nitrite. Ethylnitronate + Oxygen + Reduced FMN <=> Acetaldehyde + Nitrite + FMN + H2O (R00025, EC 1.13.12.16). Catalysed by nitronate monooxygenase: SOO65_04305, SOO65_08290.
